NAD(+) biosynthesis in Desulfuromonas soudanensis

Class: Cofactor biosynthesis. Proteins placed by automatic annotation (unreviewed entries).

Sub-pathway: iminoaspartate from L-aspartate (oxidase route)
Step 1 of 1: L-aspartate oxidase (EC 1.4.3.16). Genes: nadB (DSOUD_1786, A0A0M3QFS2)
  L-aspartate + O2 = iminosuccinate + H2O2 [RHEA:25876]

Sub-pathway: nicotinate D-ribonucleotide from nicotinate
Step 1 of 1: nicotinate phosphoribosyltransferase (EC 6.3.4.21). Genes: DSOUD_1272 (A0A0M3QFH0), pncB (DSOUD_2889, A0A0M3QGA0)
  5-phospho-alpha-D-ribose 1-diphosphate + nicotinate + ATP + H2O = nicotinate beta-D-ribonucleotide + ADP + phosphate + diphosphate [RHEA:36163]

Sub-pathway: quinolinate from iminoaspartate
Step 1 of 1: quinolinate synthase (EC 2.5.1.72). Genes: nadA (DSOUD_3174, A0A0M3QGF7)
  iminosuccinate + dihydroxyacetone phosphate = quinolinate + phosphate + 2 H2O + H(+) [RHEA:25888]

Sub-pathway: nicotinate D-ribonucleotide from quinolinate
Step 1 of 1: nicotinate-nucleotide diphosphorylase (carboxylating) (EC 2.4.2.19). Genes: nadC (DSOUD_2390, A0A0M4D3P8)
  nicotinate beta-D-ribonucleotide + CO2 + diphosphate = quinolinate + 5-phospho-alpha-D-ribose 1-diphosphate + 2 H(+) [RHEA:12733]

Sub-pathway: deamido-NAD(+) from nicotinate D-ribonucleotide
Step 1 of 1: nicotinate-nucleotide adenylyltransferase (EC 2.7.7.18). Genes: nadD (DSOUD_0497, A0A0M4D0C1)
  nicotinate beta-D-ribonucleotide + ATP + H(+) = deamido-NAD(+) + diphosphate [RHEA:22860]

Sub-pathway: NAD(+) from deamido-NAD(+) (L-Gln route)
Step 1 of 1: NAD(+) synthase (glutamine-hydrolyzing) (EC 6.3.5.1). Genes: nadE (DSOUD_2938, A0A0M4CYR0), nadE (DSOUD_2888, A0A0M5IZK4)
  deamido-NAD(+) + L-glutamine + ATP + H2O = L-glutamate + AMP + diphosphate + NAD(+) + H(+) [RHEA:24384]
